GA12 biosynthesis

Organism: Cicer arietinum
Source: Plant Reactome R-CAR-1119557; GO: gibberellin 12 biosynthetic process (GO:0033470)

Inferred computationally, by protein orthology, from the curated rice pathway; names of forms and residue numbers follow that pathway's proteins.

Part of: Hormone signaling, transport, and metabolism

Steps in order:

Reaction 1: Ent-kaurene oxidase
ent-kaur-16-ene + O2 + NADPH + H+ => H2O + NADP+ + ent-kaur-16-en-19-ol
Compartment: cytosol
Where:
  ent-kaur-16-ene = ent-kaurene
Leads to: step 2

Reaction 2: ent-kaur-16-en-19-ol+NADPH+H++O2->ent-kaur-16-en-19-al+NADP++H2O
ent-kaur-16-en-19-ol + NADPH + H+ + O2 => ent-kaur-16-en-19-al + NADP+ + H2O
Compartment: cytosol
Leads to: step 3

Reaction 3: ent-kaur-16-en-19-al+NADPH+H++O2->ent-kaurenoate+NADP++H2O
ent-kaur-16-en-19-al + NADPH + H+ + O2 => ent-kaurenoate + NADP+ + H2O
Compartment: cytosol
Enzyme or catalyst: Ent-kaurene oxidase [endoplasmic reticulum membrane], ent-kaurene oxidase activity (EC 1.14.14.86)
Where:
  ent-kaurenoate = ent-kaur-16-en-19-oic acid
  Ent-kaurene oxidase = any of Homologues of ent-kaurene oxidase
  Homologues of ent-kaurene oxidase = any of Ca_02935, Ca_02934
Leads to: step 4

Reaction 4: Ent-kaurenoic acid oxidase
ent-kaurenoate + O2 + NADPH + H+ => ent-7-alpha-hydroxykaurenoate + H2O + NADP+
Compartment: cytosol
Enzyme or catalyst: Homologues of Ent-kaurenoic acid oxidase (LOC_OS06G02019.1), ent-kaurenoic acid monooxygenase activity (EC 1.14.14.107)
Where:
  ent-7-alpha-hydroxykaurenoate = ent-7alpha-hydroxykaur-16-en-19-oic acid
  Homologues of Ent-kaurenoic acid oxidase (LOC_OS06G02019.1) = any of Ca_11698, Ca_11696, Ca_11697, Ca_08045, Ca_08044
Leads to: step 5

Reaction 5: ent-7-alpha-hydroxykaurenoate+NADPH+H++O2->GA12-aldehyde+NADP++H2O
ent-7-alpha-hydroxykaurenoate + NADPH + H+ + O2 => GA12-aldehyde + NADP+ + H2O
Compartment: cytosol
Enzyme or catalyst: Homologues of Ent-kaurenoic acid oxidase (LOC_OS06G02019.1), obsolete ent-7-alpha-hydroxykaurenoate oxidase activity
Where:
  GA12-aldehyde = gibberellin A12 aldehyde
Leads to: step 6

Reaction 6: GA12-aldehyde+NADPH+O2->GA12+NADP++H2O
GA12-aldehyde + NADPH + H+ + O2 => GA12 + NADP+ + H2O
Compartment: cytosol
Enzyme or catalyst: Homologues of Ent-kaurenoic acid oxidase (LOC_OS06G02019.1), obsolete gibberellin 12-aldehyde oxidase activity
Where:
  GA12 = gibberellin A12

Participating genes (7): Ca_02934, Ca_02935, Ca_08044, Ca_08045, Ca_11696, Ca_11697, Ca_11698